Redox homeostasis > glutathione-based redox regulation > glutathione biosynthesis
Salvia bowleyana, MapMan bin assignment (PLAZA 5.0)

Identifier: 10.3.1
Parent bin: Redox homeostasis > glutathione-based redox regulation
Child terms with annotated genes: Redox homeostasis > glutathione-based redox regulation > glutathione biosynthesis > gamma-glutamyl:cysteine ligase (2); Redox homeostasis > glutathione-based redox regulation > glutathione biosynthesis > glutathione synthetase (GS) (1)

Redox homeostasis > glutathione-based redox regulation > glutathione biosynthesis > gamma-glutamyl:cysteine ligase (2):
SalBow7G4504 SalBow8G3631

Redox homeostasis > glutathione-based redox regulation > glutathione biosynthesis > glutathione synthetase (GS) (1):
- SalBow6G1775
